AGORA2 Brachyspira aalborgi PC4226IV: Nucleotide salvage pathway
Organism: Brachyspira aalborgi PC4226IV
4 reactions and 4 genes.

1. Adenine Phosphoribosyltransferase (ADPT), EC 2.4.2.7, 2.4.2.8
   Adenine + 5-Phospho-alpha-D-ribose 1-diphosphate → AMP + Diphosphate  (cytosol)
   Genes: Brachyspira_aalborgi_PC4226IV__.RAST.CDS.966
   Rhea 16612; KEGG R00190; MetaNetX MNXR95482

2. Guanine Phosphoribosyltransferase (GUAPRT), EC 2.4.2.22, 2.4.2.7, 2.4.2.8
   Guanine + 5-Phospho-alpha-D-ribose 1-diphosphate → GMP + Diphosphate  (cytosol)
   Genes: Brachyspira_aalborgi_PC4226IV__.RAST.CDS.1174 or Brachyspira_aalborgi_PC4226IV__.RAST.CDS.1337
   Rhea 25427; KEGG R01229; MetaNetX MNXR100409

3. Hypoxanthine Phosphoribosyltransferase (Hypoxanthine) (HXPRT), EC 2.4.2.8
   Hypoxanthine + 5-Phospho-alpha-D-ribose 1-diphosphate → IMP + Diphosphate  (cytosol)
   Genes: Brachyspira_aalborgi_PC4226IV__.RAST.CDS.1174
   Rhea 17976; KEGG R01132; MetaNetX MNXR100752

4. uracil phosphoribosyltransferase (UPPRT), EC 2.4.2.9
   5-Phospho-alpha-D-ribose 1-diphosphate + uracil → Diphosphate + UMP  (cytosol)
   Genes: Brachyspira_aalborgi_PC4226IV__.RAST.CDS.1912 and Brachyspira_aalborgi_PC4226IV__.RAST.CDS.1912
   KEGG R00966; MetaNetX MNXR105142

Genes: Brachyspira_aalborgi_PC4226IV__.RAST.CDS.966, Brachyspira_aalborgi_PC4226IV__.RAST.CDS.1174, Brachyspira_aalborgi_PC4226IV__.RAST.CDS.1337, Brachyspira_aalborgi_PC4226IV__.RAST.CDS.1912